One subsystem of Path2Models BMID000000140786, a genome-scale metabolic model of Burkholderia phytofirmans (strain DSM 17436 / PsJN): 73 reactions and 172 genes.
The model assigns no subsystems; reactions are grouped by the KEGG pathway of their KEGG reaction, so a group may be only a fragment of its pathway. Arrows are two-way because the pipeline did not curate directions.

reaction | equation | compartment | EC | gene rule | PMID
L-Glutamate:ammonia ligase (ADP-forming) | H(+) + L-glutamine zwitterion + ADP + phosphate ⇌ NH4(+) + ATP + L-glutamate | intracellular | 6.3.1.2 | Bphyt_2006 or Bphyt_2615 or Bphyt_4666 or Bphyt_4228 or Bphyt_5532 or MetaCyc_GJEX_2642_MONOMER | -
L-glutamate:NAD+ oxidoreductase (deaminating) | H2O + NAD(+) + L-glutamate ⇌ H(+) + NADH(2-) + NH4(+) + 2-oxoglutarate | intracellular | 1.4.1.2, 1.4.1.3, 1.4.1.4 | Bphyt_4527 or Bphyt_3363 or Bphyt_2690 or Bphyt_3590 or Bphyt_3591 or MetaCyc_GJEX_4590_MONOMER | -
L-Glutamate:NADP+ oxidoreductase (deaminating) | H2O + NADP(+) + L-glutamate ⇌ H(+) + NH4(+) + 2-oxoglutarate + NADPH | intracellular | 1.4.1.13, 1.4.1.2, 1.4.1.3, 1.4.1.4 | Bphyt_3363 or Bphyt_2690 or Bphyt_3590 or Bphyt_3591 or Bphyt_4527 or MetaCyc_GJEX_3643_MONOMER | -
N2-Acetyl-L-ornithine:2-oxoglutarate aminotransferase | 2-oxoglutarate + N(2)-acetyl-L-ornithine zwitterion ⇌ 2-acetamido-5-oxopentanoate + L-glutamate | intracellular | 2.6.1.11 | Bphyt_1558 or Bphyt_3139 or MetaCyc_GJEX_1571_MONOMER or MetaCyc_GJEX_3184_MONOMER | -
N-acetyl-L-glutamate-5-semialdehyde:NADP+ 5-oxidoreductase (phosphrylating) | H(+) + N-acetyl-L-gamma-glutamyl phosphate(3-) + NADPH ⇌ 2-acetamido-5-oxopentanoate + NADP(+) + phosphate | intracellular | 1.2.1.38 | Bphyt_3680 or MetaCyc_GJEX_3742_MONOMER | -
(S)-1-pyrroline-5-carboxylate:NADP+ oxidoreductase | 2 H2O + (S)-1-pyrroline-5-carboxylate + NADP(+) ⇌ H(+) + NADPH + L-glutamate | intracellular | 1.5.1.12 | Bphyt_3887 or MetaCyc_GJEX_3950_MONOMER | -
L-Glutamine amidohydrolase | H2O + L-glutamine zwitterion ⇌ NH4(+) + L-glutamate | intracellular | 1.4.1.13, 1.4.7.1, 3.5.1.2, 3.5.1.38, 4.3.3.6, 6.3.5.4, 6.3.5.5 | Bphyt_5532 or Bphyt_4228 or Bphyt_2006 or Bphyt_2615 or Bphyt_4666 or MetaCyc_GJEX_4752_MONOMER or MetaCyc_GJEX_691_MONOMER or MetaCyc_GJEX_2899_MONOMER or MetaCyc_GJEX_2900_MONOMER or MetaCyc_GJEX_3643_MONOMER or MetaCyc_GJEX_3644_MONOMER or MetaCyc_GJEX_5605_MONOMER or MetaCyc_GJEX_4291_MONOMER | -
(S)-1-pyrroline-5-carboxylate:NAD+ oxidoreductase | 2 H2O + (S)-1-pyrroline-5-carboxylate + NAD(+) ⇌ H(+) + NADH(2-) + L-glutamate | intracellular | 1.5.1.-, 1.5.1.12 | Bphyt_3887 | -
acetyl-CoA:L-glutamate N-acetyltransferase | H(+) + CoA + N-acetyl-L-glutamate(2-) ⇌ acetyl-CoA(4-) + L-glutamate | intracellular | 2.1.4.1, 2.3.1.1 | Bphyt_0209 or Bphyt_2623 or Bphyt_3460 or MetaCyc_GJEX_2650_MONOMER or MetaCyc_GJEX_3507_MONOMER | -
acetyl-CoA:putrescine N-acetyltransferase | H(+) + N-acetylputrescinium + CoA ⇌ putrescine + acetyl-CoA(4-) | intracellular | 2.3.1.57 | Bphyt_3965 | -
S-adenosylmethioninamine:putrescine 3-aminopropyltransferase | H(+) + spermidine(3+) + 5'-S-methyl-5'-thioadenosine ⇌ putrescine + S-adenosylmethioninaminium | intracellular | 2.5.1.16 | Bphyt_3392 or MetaCyc_GJEX_3438_MONOMER | -
S-adenosylmethioninamine:spermidine 3-aminopropyltransferase | H(+) + 5'-S-methyl-5'-thioadenosine + spermine(4+) ⇌ spermidine(3+) + S-adenosylmethioninaminium | intracellular | 2.5.1.16, 2.5.1.22 | Bphyt_3392 | -
S-adenosyl-L-methionine carboxy-lyase [(5-deoxy-5-adenosyl)(3-aminopropyl)methylsulfonium-forming] | H(+) + S-adenosyl-L-methionine ⇌ CO(2) + S-adenosylmethioninaminium | intracellular | 4.1.1.50 | - | -
Urea amidohydrolase | 2 H(+) + urea + H2O ⇌ CO(2) + 2 NH4(+) | intracellular | 3.5.1.5 | Bphyt_0056 or Bphyt_0057 or Bphyt_0928 or Bphyt_0929 or Bphyt_0930 or MetaCyc_GJEX_57_MONOMER or MetaCyc_GJEX_932_MONOMER or MetaCyc_GJEX_56_MONOMER or MetaCyc_GJEX_933_MONOMER or MetaCyc_GJEX_934_MONOMER | -
ATP:carbamate phosphotransferase | 2 H(+) + carbamoyl phosphate(2-) + ADP ⇌ CO(2) + NH4(+) + ATP | intracellular | 2.7.2.2 | Bphyt_5577 or MetaCyc_GJEX_5650_MONOMER | -
L-Proline,2-oxoglutarate:oxygen oxidoreductase (4-hydroxylating) | CO(2) + succinate(2-) + trans-4-hydroxy-L-proline zwitterion ⇌ L-proline + 2-oxoglutarate + dioxygen | intracellular | 1.14.11.-, 1.14.11.2, 1.14.11.29 | Bphyt_5409 | -
L-erythro-4-hydroxyglutamate:2-oxoglutarate aminotransferase | 2-oxoglutarate + 4-hydroxy-L-glutamate(1-) ⇌ L-glutamate + D-4-hydroxy-2-oxoglutarate | intracellular | 2.6.1.1, 2.6.1.23 | Bphyt_0499 | -
D-Aspartate:2-oxoglutarate aminotransferase | 4-hydroxy-L-glutamate(1-) + oxaloacetate ⇌ D-4-hydroxy-2-oxoglutarate + D-aspartate(1-) | intracellular | 2.6.1.21 | Bphyt_0499 | -
D-4-Hydroxy-2-oxoglutarate glyoxylate-lyase | pyruvate + glyoxylate ⇌ D-4-hydroxy-2-oxoglutarate | intracellular | 4.1.1.3, 4.1.2.14, 4.1.3.16 | Bphyt_3369 | -
N2-Acetyl-L-ornithine:L-glutamate N-acetyltransferase | L-ornithinium(1+) + N-acetyl-L-glutamate(2-) ⇌ N(2)-acetyl-L-ornithine zwitterion + L-glutamate | intracellular | 2.3.1.35 | Bphyt_3460 or Bphyt_1873 or Bphyt_2365 or MetaCyc_GJEX_3507_MONOMER | -
N2-Acetyl-L-ornithine amidohydrolase | H2O + N(2)-acetyl-L-ornithine zwitterion ⇌ L-ornithinium(1+) + acetate | intracellular | 3.5.1.14, 3.5.1.16 | Bphyt_1873 or Bphyt_2365 or Bphyt_3460 or MetaCyc_GJEX_2385_MONOMER or MetaCyc_GJEX_1890_MONOMER | -
Carbamoyl-phosphate:L-ornithine carbamoyltransferase | H(+) + L-citrulline zwitterion + phosphate ⇌ L-ornithinium(1+) + carbamoyl phosphate(2-) | intracellular | 2.1.3.3 | Bphyt_5576 or MetaCyc_GJEX_5649_MONOMER or MetaCyc_GJEX_3250_MONOMER or MetaCyc_GJEX_2326_MONOMER or MetaCyc_GJEX_4724_MONOMER | -
L-ornithine ammonia-lyase (cyclizing; L-proline-forming) | L-ornithinium(1+) ⇌ L-proline + NH4(+) | intracellular | 4.3.1.12 | Bphyt_2072 or Bphyt_3715 or Bphyt_4227 or Bphyt_4907 | -
4-Guanidinobutanamide amidohydrolase | H2O + 4-guanidiniumylbutanamide(1+) ⇌ 4-guanidinobutanoic acid zwitterion + NH4(+) | intracellular | 3.5.1.4 | Bphyt_0390 or Bphyt_2164 or Bphyt_2170 or Bphyt_5251 or Bphyt_6043 or MetaCyc_GJEX_5324_MONOMER or MetaCyc_GJEX_5822_MONOMER or MetaCyc_GJEX_6491_MONOMER or MetaCyc_GJEX_41_MONOMER or MetaCyc_GJEX_49_MONOMER or MetaCyc_GJEX_143_MONOMER or MetaCyc_GJEX_151_MONOMER or MetaCyc_GJEX_2184_MONOMER or MetaCyc_GJEX_2190_MONOMER or MetaCyc_GJEX_3077_MONOMER or MetaCyc_GJEX_391_MONOMER or MetaCyc_GJEX_6115_MONOMER | -
N2-succinyl-L-arginine iminohydrolase (decarboxylating) | 2 H(+) + N(2)-(3-carboxylatopropionyl)-L-arginine(1-) + 2 H2O ⇌ N(2)-succinyl-L-ornithinate(1-) + CO(2) + 2 NH4(+) | intracellular | 2.6.1.69, 3.5.3.23 | Bphyt_1562 or MetaCyc_GJEX_1575_MONOMER | -
L-arginine carboxy-lyase (agmatine-forming) | H(+) + L-argininium(1+) ⇌ CO(2) + agmatinium(2+) | intracellular | 4.1.1.19 | Bphyt_1020 or MetaCyc_GJEX_1025_MONOMER | -
Agmatine amidinohydrolase | H2O + agmatinium(2+) ⇌ urea + putrescine | intracellular | 3.5.3.11 | Bphyt_1041 or Bphyt_5361 or Bphyt_6362 or MetaCyc_GJEX_5434_MONOMER or MetaCyc_GJEX_6434_MONOMER or MetaCyc_GJEX_1046_MONOMER | -
putrescine:pyruvate aminotransferase | putrescine + pyruvate ⇌ L-alanine zwitterion + 4-ammoniobutanal | intracellular | 2.6.1.- | Bphyt_4665 | -
4-Aminobutyraldehyde:NAD+ oxidoreductase | H2O + 4-ammoniobutanal + NADP(+) ⇌ 2 H(+) + 4-aminobutanoate + NADPH | intracellular | 1.2.1.3 | Bphyt_0024 or Bphyt_1095 or Bphyt_3959 or Bphyt_5195 or Bphyt_5803 or Bphyt_6025 or Bphyt_6154 or Bphyt_6596 | -
4-aminobutanal:NAD+ 1-oxidoreductase | H2O + 4-ammoniobutanal + NAD(+) ⇌ 2 H(+) + NADH(2-) + 4-aminobutanoate | intracellular | 1.2.1.-, 1.2.1.19, 1.2.1.3 | Bphyt_0024 or Bphyt_1095 or Bphyt_3959 or Bphyt_5195 or Bphyt_5803 or Bphyt_6025 or Bphyt_6154 or Bphyt_6596 | -
4-(Glutamylamino)butanoate amidohydrolase | 4-(L-gamma-glutamylamino)butanoate + H2O ⇌ 4-aminobutanoate + L-glutamate | intracellular | 3.5.1.94 | MetaCyc_GJEX_4730_MONOMER | -
N-succinyl-L-glutamate amidohydrolase | succinate(2-) + L-glutamate ⇌ N-(3-carboxylatopropanoyl)-L-glutamate(3-) + H2O | intracellular | 3.5.1.96 | Bphyt_1563 or MetaCyc_GJEX_5498_MONOMER or MetaCyc_GJEX_6026_MONOMER or MetaCyc_GJEX_7169_MONOMER or MetaCyc_GJEX_1576_MONOMER | -
N-succinyl-L-glutamate 5-semialdehyde:NAD+ oxidoreductase | 2 H(+) + NADH(2-) + N-(3-carboxylatopropanoyl)-L-glutamate(3-) ⇌ N-succinyl-L-glutamic 5-semialdehyde(2-) + H2O + NAD(+) | intracellular | 1.2.1.71 | Bphyt_1561 or MetaCyc_GJEX_4086_MONOMER or MetaCyc_GJEX_4245_MONOMER or MetaCyc_GJEX_4445_MONOMER or MetaCyc_GJEX_4732_MONOMER or MetaCyc_GJEX_4929_MONOMER or MetaCyc_GJEX_5246_MONOMER or MetaCyc_GJEX_5591_MONOMER or MetaCyc_GJEX_5808_MONOMER or MetaCyc_GJEX_5875_MONOMER or MetaCyc_GJEX_6097_MONOMER or MetaCyc_GJEX_6226_MONOMER or MetaCyc_GJEX_6671_MONOMER or MetaCyc_GJEX_7144_MONOMER or MetaCyc_GJEX_7270_MONOMER or MetaCyc_GJEX_24_MONOMER or MetaCyc_GJEX_80_MONOMER or MetaCyc_GJEX_1101_MONOMER or MetaCyc_GJEX_1255_MONOMER or MetaCyc_GJEX_1530_MONOMER or MetaCyc_GJEX_1574_MONOMER or MetaCyc_GJEX_2010_MONOMER or MetaCyc_GJEX_2223_MONOMER or MetaCyc_GJEX_2727_MONOMER or MetaCyc_GJEX_3826_MONOMER or MetaCyc_GJEX_4022_MONOMER | -
L-Proline:NAD+ 5-oxidoreductase | H(+) + H(+) + NADH(2-) + (S)-1-pyrroline-5-carboxylate ⇌ L-proline + NAD(+) | intracellular | 1.5.1.2, 1.5.99.8 | Bphyt_0716 or Bphyt_3887 | -
trans-4-Hydroxy-L-proline:NAD+ 5-oxidoreductase | H(+) + H(+) + NADH(2-) + 1-pyrroline-3-hydroxy-5-carboxylate ⇌ NAD(+) + trans-4-hydroxy-L-proline zwitterion | intracellular | 1.5.1.12, 1.5.1.2 | Bphyt_0716 | -
trans-4-Hydroxy-L-proline:NADP+ 5-oxidoreductase | H(+) + H(+) + NADPH + 1-pyrroline-3-hydroxy-5-carboxylate ⇌ NADP(+) + trans-4-hydroxy-L-proline zwitterion | intracellular | 1.5.1.12, 1.5.1.2 | Bphyt_0716 | -
trans-4-Hydroxy-L-proline 2-epimerase | cis-4-hydroxy-D-proline zwitterion ⇌ trans-4-hydroxy-L-proline zwitterion | intracellular | 5.1.1.8 | Bphyt_4560 | -
trans-4-Hydroxy-L-proline:(acceptor) oxidoreductase | H(+) + FADH2 + 1-pyrroline-3-hydroxy-5-carboxylate ⇌ trans-4-hydroxy-L-proline zwitterion + FAD | intracellular | 1.5.-.-, 1.5.1.12, 1.5.99.8 | Bphyt_0716 | -
L-Proline:NADP+ 5-oxidoreductase | 2 H(+) + (S)-1-pyrroline-5-carboxylate + NADPH ⇌ L-proline + NADP(+) | intracellular | 1.5.1.2 | Bphyt_0716 or Bphyt_3887 or MetaCyc_GJEX_719_MONOMER | -
L-1-Pyrroline-3-hydroxy-5-carboxylate:NADP+ oxidoreductase | 2 H2O + NADP(+) + 1-pyrroline-3-hydroxy-5-carboxylate ⇌ H(+) + 4-hydroxy-L-glutamate(1-) + NADPH | intracellular | 1.5.1.12 | Bphyt_3887 | -
L-1-Pyrroline-3-hydroxy-5-carboxylate:NAD+ oxidoreductase | 2 H2O + NAD(+) + 1-pyrroline-3-hydroxy-5-carboxylate ⇌ H(+) + NADH(2-) + 4-hydroxy-L-glutamate(1-) | intracellular | 1.5.1.-, 1.5.1.12 | Bphyt_3887 or MetaCyc_GJEX_3950_MONOMER | -
L-erythro-4-Hydroxyglutamate:NAD+ oxidoreductase | H2O + L-4-hydroxyglutamate semialdehyde + NAD(+) ⇌ 2 H(+) + NADH(2-) + 4-hydroxy-L-glutamate(1-) | intracellular | 1.5.1.12, 1.5.99.8 | Bphyt_3887 | -
L-Glutamate 5-semialdehyde:NAD+ oxidoreductase | H2O + L-glutamic 5-semialdehyde zwitterion + NAD(+) ⇌ 2 H(+) + NADH(2-) + L-glutamate | intracellular | 1.5.1.12 | Bphyt_3887 | -
ATP:L-glutamate 5-phosphotransferase | ATP + L-glutamate ⇌ L-gamma-glutamyl phosphate(2-) + ADP | intracellular | 2.7.2.11 | Bphyt_3446 or MetaCyc_GJEX_3492_MONOMER | -
L-glutamate-5-semialdehyde:NADP+ 5-oxidoreductase (phosphorylating) | H(+) + L-gamma-glutamyl phosphate(2-) + NADPH ⇌ L-glutamic 5-semialdehyde zwitterion + NADP(+) + phosphate | intracellular | 1.2.1.41 | Bphyt_3377 or MetaCyc_GJEX_3423_MONOMER | -
R03314 | H(+) + H2O + (S)-1-pyrroline-5-carboxylate ⇌ L-glutamic 5-semialdehyde zwitterion | intracellular | - | - | -
L-Ornithine:2-oxo-acid aminotransferase | L-ornithinium(1+) + 2-oxoglutarate ⇌ L-glutamic 5-semialdehyde zwitterion + L-glutamate | intracellular | 2.6.1.13 | MetaCyc_GJEX_1571_MONOMER | -
glutamate putrescine ligase | H(+) + gamma-L-glutamylputrescinium(1+) + ADP + phosphate ⇌ putrescine + ATP + L-glutamate | intracellular | 6.3.1.11 | MetaCyc_GJEX_2026_MONOMER or MetaCyc_GJEX_4729_MONOMER | -
N2-succinyl-L-ornithine:2-oxoglutarate 5-aminotransferase | N(2)-succinyl-L-ornithinate(1-) + 2-oxoglutarate ⇌ N-succinyl-L-glutamic 5-semialdehyde(2-) + L-glutamate | intracellular | 2.6.1.81 | MetaCyc_GJEX_1571_MONOMER | -
N-Acetylputrescine acetylhydrolase | putrescine + acetate ⇌ N-acetylputrescinium + H2O | intracellular | 3.5.1.62 | Bphyt_3965 | -
N-Acetylputrescine:oxygen oxidoreductase(deaminating)(flavin-containing) | H(+) + NH4(+) + 4-acetamidobutanal + hydrogen peroxide ⇌ H(+) + N-acetylputrescinium + H2O + dioxygen | intracellular | 1.4.3.4 | MetaCyc_GJEX_2017_MONOMER | -
R07415 | gamma-L-glutamylputrescinium(1+) + H2O + dioxygen ⇌ gamma-glutamyl-gamma-aminobutyraldehyde + NH4(+) + hydrogen peroxide | intracellular | 1.4.3.- | Bphyt_4572 or Bphyt_4659 or MetaCyc_GJEX_4722_MONOMER | -
R07417 | H(+) + H(+) + NADH(2-) + 4-(L-gamma-glutamylamino)butanoate ⇌ gamma-glutamyl-gamma-aminobutyraldehyde + H2O + NAD(+) | intracellular | 1.2.1.- | Bphyt_4669 | -
R07418 | 2 H(+) + 4-(L-gamma-glutamylamino)butanoate + NADPH ⇌ gamma-glutamyl-gamma-aminobutyraldehyde + H2O + NADP(+) | intracellular | 1.2.1.- | Bphyt_4669 or MetaCyc_GJEX_4732_MONOMER | -
L-Arginine,NADPH:oxygen oxidoreductase (nitric-oxide-forming) | 4 H2O + 2 L-citrulline zwitterion + 2 nitric oxide + 3 NADP(+) ⇌ H(+) + 4 dioxygen + 3 NADPH + 2 L-argininium(1+) | intracellular | 1.14.13.165, 1.14.13.39 | Bphyt_5575 or MetaCyc_GJEX_3741_MONOMER | -
2-(Nomega-L-arginino)succinate arginine-lyase (fumarate-forming) | L-argininium(1+) + fumarate(2-) ⇌ (N(omega)-L-arginino)succinate(1-) | intracellular | 4.3.2.1 | Bphyt_1065 or MetaCyc_GJEX_1071_MONOMER | -
L-Citrulline:L-aspartate ligase (AMP-forming) | H(+) + diphosphate(3-) + AMP + (N(omega)-L-arginino)succinate(1-) ⇌ L-citrulline zwitterion + ATP + L-aspartate(1-) | intracellular | 6.3.4.5 | Bphyt_3206 or MetaCyc_GJEX_3251_MONOMER | -
L-Arginine iminohydrolase | H2O + L-argininium(1+) ⇌ NH4(+) + L-citrulline zwitterion | intracellular | 3.5.3.15, 3.5.3.6 | Bphyt_5575 or MetaCyc_GJEX_5648_MONOMER | -
N-acetyl-L-citrulline amidohydrolase | H2O + N-acetyl-L-citrullinate ⇌ L-citrulline zwitterion + acetate | intracellular | 3.5.1.16, 3.5.1.- | Bphyt_1873 or Bphyt_2365 or MetaCyc_GJEX_2385_MONOMER or MetaCyc_GJEX_1890_MONOMER | -
N-(omega)-Hydroxyarginine,NADPH:oxygen oxidoreductase (nitric-oxide-forming) | H(+) + 2 H2O + 2 L-citrulline zwitterion + 2 nitric oxide + NADP(+) ⇌ 2 H(+) + 2 N(omega)-hydroxyarginine + 2 dioxygen + NADPH | intracellular | 1.14.13.165, 1.14.13.39 | MetaCyc_GJEX_3741_MONOMER | -
L-Arginine,NADPH:oxygen oxidoreductase (N-(omega)-hydroxyarginine-forming) | H(+) + dioxygen + NADPH + L-argininium(1+) ⇌ H(+) + N(omega)-hydroxyarginine + H2O + NADP(+) | intracellular | 1.14.13.165, 1.14.13.39 | MetaCyc_GJEX_3741_MONOMER | -
urea-1-carboxylate amidohydrolase | 3 H(+) + urea-1-carboxylate + H2O ⇌ 2 CO(2) + 2 NH4(+) | intracellular | 3.5.1.54 | Bphyt_5227 or Bphyt_5244 or MetaCyc_GJEX_5300_MONOMER or MetaCyc_GJEX_5317_MONOMER or MetaCyc_GJEX_3803_MONOMER | -
Carbon-dioxide:ammonia ligase (ADP-forming,carbamate-phosphorylating) | 3 H(+) + carbamoyl phosphate(2-) + 2 ADP + phosphate ⇌ CO(2) + NH4(+) + H2O + 2 ATP | intracellular | 6.3.4.16 | Bphyt_5577 or MetaCyc_GJEX_2899_MONOMER or MetaCyc_GJEX_2900_MONOMER | -
Creatinine iminohydrolase | H(+) + creatinine + H2O ⇌ NH4(+) + N-methylhydantoin | intracellular | 3.5.4.1, 3.5.4.21 | Bphyt_2598 | -
N-Methylimidazolidine-2,4-dione amidohydrolase (ATP-hydrolysing) | 2 H(+) + N-carbamoylsarcosinate + ADP + phosphate ⇌ N-methylhydantoin + 2 H2O + ATP | intracellular | 3.5.2.14 | Bphyt_6535 or Bphyt_6536 | -
L-arginine:pyruvate aminotransferase | pyruvate + L-argininium(1+) ⇌ 5-guanidino-2-oxopentanoate + L-alanine zwitterion | intracellular | 2.6.1.84 | Bphyt_5434 | -
succinyl-CoA:L-arginine N2-succinyltransferase | H(+) + CoA + N(2)-(3-carboxylatopropionyl)-L-arginine(1-) ⇌ L-argininium(1+) + succinyl-CoA(5-) | intracellular | 2.3.1.109 | Bphyt_1559 or Bphyt_1560 | -
L-Arginine amidinohydrolase | H2O + L-argininium(1+) ⇌ L-ornithinium(1+) + urea | intracellular | 3.5.3.1 | - | -
Urea:carbon-dioxide ligase (ADP-forming) | H(+) + urea-1-carboxylate + ADP + phosphate ⇌ urea + ATP + bicarbonate | intracellular | 6.3.4.6 | Bphyt_5228 | -
N4-Acetylaminobutanal:NAD+ oxidoreductase | 2 H(+) + NADH(2-) + 4-acetamidobutanoate ⇌ 4-acetamidobutanal + H2O + NAD(+) | intracellular | 1.2.1.3 | Bphyt_0024 or Bphyt_1095 or Bphyt_3959 or Bphyt_5195 or Bphyt_5803 or Bphyt_6025 or Bphyt_6154 or Bphyt_6596 or MetaCyc_GJEX_4086_MONOMER or MetaCyc_GJEX_4245_MONOMER or MetaCyc_GJEX_4445_MONOMER or MetaCyc_GJEX_4732_MONOMER or MetaCyc_GJEX_4929_MONOMER or MetaCyc_GJEX_5246_MONOMER or MetaCyc_GJEX_5591_MONOMER or MetaCyc_GJEX_5808_MONOMER or MetaCyc_GJEX_5875_MONOMER or MetaCyc_GJEX_6097_MONOMER or MetaCyc_GJEX_6226_MONOMER or MetaCyc_GJEX_6671_MONOMER or MetaCyc_GJEX_7144_MONOMER or MetaCyc_GJEX_7270_MONOMER or MetaCyc_GJEX_24_MONOMER or MetaCyc_GJEX_80_MONOMER or MetaCyc_GJEX_1101_MONOMER or MetaCyc_GJEX_1255_MONOMER or MetaCyc_GJEX_1530_MONOMER or MetaCyc_GJEX_2010_MONOMER or MetaCyc_GJEX_2223_MONOMER or MetaCyc_GJEX_2727_MONOMER or MetaCyc_GJEX_3826_MONOMER or MetaCyc_GJEX_4022_MONOMER or MetaCyc_GJEX_2015_MONOMER or MetaCyc_GJEX_5268_MONOMER | -
L-proline:(acceptor) oxidoreductase | H(+) + AH2 + (S)-1-pyrroline-5-carboxylate ⇌ L-proline + an oxidized electron acceptor | intracellular | 1.5.99.8 | Bphyt_3887 or Bphyt_0716 or MetaCyc_GJEX_3950_MONOMER | -
proline racemase | D-proline zwitterion ⇌ L-proline | intracellular | 5.1.1.4 | Bphyt_5694 or MetaCyc_GJEX_4623_MONOMER or MetaCyc_GJEX_5767_MONOMER | -
ATP:N-acetyl-L-glutamate 5-phosphotransferase | ATP + N-acetyl-L-glutamate(2-) ⇌ N-acetyl-L-gamma-glutamyl phosphate(3-) + ADP | intracellular | 2.7.2.8 | Bphyt_0338 or MetaCyc_GJEX_339_MONOMER | -

Genes: Bphyt_0056, Bphyt_0057, Bphyt_0928, Bphyt_0929, Bphyt_0930, MetaCyc_GJEX_57_MONOMER, MetaCyc_GJEX_932_MONOMER, MetaCyc_GJEX_56_MONOMER, MetaCyc_GJEX_933_MONOMER, MetaCyc_GJEX_934_MONOMER, Bphyt_5577, MetaCyc_GJEX_5650_MONOMER, Bphyt_3206, MetaCyc_GJEX_3251_MONOMER, Bphyt_1065, MetaCyc_GJEX_1071_MONOMER, Bphyt_4527, Bphyt_3363, Bphyt_2690, Bphyt_3590, Bphyt_3591, MetaCyc_GJEX_4590_MONOMER, MetaCyc_GJEX_3643_MONOMER, Bphyt_2006, Bphyt_2615, Bphyt_4666, Bphyt_4228, Bphyt_5532, MetaCyc_GJEX_2642_MONOMER, MetaCyc_GJEX_4752_MONOMER, MetaCyc_GJEX_691_MONOMER, MetaCyc_GJEX_2899_MONOMER, MetaCyc_GJEX_2900_MONOMER, MetaCyc_GJEX_3644_MONOMER, MetaCyc_GJEX_5605_MONOMER, MetaCyc_GJEX_4291_MONOMER, Bphyt_3887, MetaCyc_GJEX_3950_MONOMER, Bphyt_3392, MetaCyc_GJEX_3438_MONOMER, Bphyt_5576, MetaCyc_GJEX_5649_MONOMER, MetaCyc_GJEX_3250_MONOMER, MetaCyc_GJEX_2326_MONOMER, MetaCyc_GJEX_4724_MONOMER, Bphyt_0209, Bphyt_2623, Bphyt_3460, MetaCyc_GJEX_2650_MONOMER, MetaCyc_GJEX_3507_MONOMER, Bphyt_0338, MetaCyc_GJEX_339_MONOMER, Bphyt_3680, MetaCyc_GJEX_3742_MONOMER, Bphyt_1558, Bphyt_3139, MetaCyc_GJEX_1571_MONOMER, MetaCyc_GJEX_3184_MONOMER, Bphyt_1873, Bphyt_2365, MetaCyc_GJEX_2385_MONOMER, MetaCyc_GJEX_1890_MONOMER, Bphyt_0716, MetaCyc_GJEX_719_MONOMER, Bphyt_5409, Bphyt_5694, MetaCyc_GJEX_4623_MONOMER, MetaCyc_GJEX_5767_MONOMER, Bphyt_0499, Bphyt_3369, Bphyt_6535, Bphyt_6536, Bphyt_5434, Bphyt_0390, Bphyt_2164, Bphyt_2170, Bphyt_5251, Bphyt_6043, MetaCyc_GJEX_5324_MONOMER, MetaCyc_GJEX_5822_MONOMER, MetaCyc_GJEX_6491_MONOMER, MetaCyc_GJEX_41_MONOMER, MetaCyc_GJEX_49_MONOMER, MetaCyc_GJEX_143_MONOMER, MetaCyc_GJEX_151_MONOMER, MetaCyc_GJEX_2184_MONOMER, MetaCyc_GJEX_2190_MONOMER, MetaCyc_GJEX_3077_MONOMER, MetaCyc_GJEX_391_MONOMER, MetaCyc_GJEX_6115_MONOMER, Bphyt_1020, MetaCyc_GJEX_1025_MONOMER, Bphyt_1041, Bphyt_5361, Bphyt_6362, MetaCyc_GJEX_5434_MONOMER, MetaCyc_GJEX_6434_MONOMER, MetaCyc_GJEX_1046_MONOMER, Bphyt_1559, Bphyt_1560, Bphyt_1562, MetaCyc_GJEX_1575_MONOMER, Bphyt_1561, MetaCyc_GJEX_4086_MONOMER, MetaCyc_GJEX_4245_MONOMER, MetaCyc_GJEX_4445_MONOMER, MetaCyc_GJEX_4732_MONOMER, MetaCyc_GJEX_4929_MONOMER, MetaCyc_GJEX_5246_MONOMER, MetaCyc_GJEX_5591_MONOMER, MetaCyc_GJEX_5808_MONOMER, MetaCyc_GJEX_5875_MONOMER, MetaCyc_GJEX_6097_MONOMER, MetaCyc_GJEX_6226_MONOMER, MetaCyc_GJEX_6671_MONOMER, MetaCyc_GJEX_7144_MONOMER, MetaCyc_GJEX_7270_MONOMER, MetaCyc_GJEX_24_MONOMER, MetaCyc_GJEX_80_MONOMER, MetaCyc_GJEX_1101_MONOMER, MetaCyc_GJEX_1255_MONOMER, MetaCyc_GJEX_1530_MONOMER, MetaCyc_GJEX_1574_MONOMER, MetaCyc_GJEX_2010_MONOMER, MetaCyc_GJEX_2223_MONOMER, MetaCyc_GJEX_2727_MONOMER, MetaCyc_GJEX_3826_MONOMER, MetaCyc_GJEX_4022_MONOMER, Bphyt_1563, MetaCyc_GJEX_5498_MONOMER, MetaCyc_GJEX_6026_MONOMER, MetaCyc_GJEX_7169_MONOMER, MetaCyc_GJEX_1576_MONOMER, Bphyt_3446, MetaCyc_GJEX_3492_MONOMER, Bphyt_3377, MetaCyc_GJEX_3423_MONOMER, Bphyt_4572, Bphyt_4659, MetaCyc_GJEX_4722_MONOMER, Bphyt_4669, Bphyt_4665, Bphyt_0024, Bphyt_1095, Bphyt_3959, Bphyt_5195, Bphyt_5803, Bphyt_6025, Bphyt_6154, Bphyt_6596, Bphyt_3965, MetaCyc_GJEX_2015_MONOMER, MetaCyc_GJEX_5268_MONOMER, Bphyt_5228, Bphyt_5227, Bphyt_5244, MetaCyc_GJEX_5300_MONOMER, MetaCyc_GJEX_5317_MONOMER, MetaCyc_GJEX_3803_MONOMER, Bphyt_5575, MetaCyc_GJEX_5648_MONOMER, Bphyt_2072, Bphyt_3715, Bphyt_4227, Bphyt_4907, Bphyt_4560, Bphyt_2598, MetaCyc_GJEX_3741_MONOMER, MetaCyc_GJEX_2017_MONOMER, MetaCyc_GJEX_2026_MONOMER, MetaCyc_GJEX_4729_MONOMER, MetaCyc_GJEX_4730_MONOMER

Subsystem: Arginine and proline metabolism